# Histidine metabolism - Fenollaria massiliensis
KEGG pathway fms00340
Organism: Fenollaria massiliensis (Prokaryotes > Bacteria > Clostridia > Fenollaria)
Genes are placed on KEGG's reference pathway by orthology. The organism may not use every step.
Only part of this genome's gene assignments is listed here.
Class: Metabolism > Amino acid metabolism

Histidine degradation, histidine => N-formiminoglutamate => glutamate (module M00045, complete in this genome)
1. L-Histidine => Urocanate. L-Histidine <=> Urocanate + Ammonia (R01168, EC 4.3.1.3). Catalysed by histidine ammonia-lyase: hutH (M1R53_06715).
2. Urocanate => 4-Imidazolone-5-propanoate. 4-Imidazolone-5-propanoate <=> Urocanate + H2O (R02914, EC 4.2.1.49). Catalysed by urocanate hydratase: M1R53_06710.
3. 4-Imidazolone-5-propanoate => N-Formimino-L-glutamate. 4-Imidazolone-5-propanoate + H2O <=> N-Formimino-L-glutamate (R02288, EC 3.5.2.7). Catalysed by imidazolonepropionase: hutI (M1R53_06705).
4. N-Formimino-L-glutamate => N-Formyl-L-glutamate. Reaction R02286.
5. N-Formyl-L-glutamate => L-Glutamate. Reaction R00525.
  Alternative to steps 4-5: N-Formimino-L-glutamate <=> L-Glutamate. 5-Formiminotetrahydrofolate + L-Glutamate <=> Tetrahydrofolate + N-Formimino-L-glutamate (R02287, EC 2.1.2.5). Catalysed by glutamate formiminotransferase / 5-formyltetrahydrofolate cyclo-ligase: ftcD (M1R53_06030).

Further reactions
  L-Histidinol phosphate => L-Histidinol. L-Histidinol phosphate + H2O <=> L-Histidinol + Orthophosphate (R03013, EC 3.1.3.15). Catalysed by histidinol-phosphatase (PHP family): M1R53_05615.
  L-Glutamate + L-Cysteine => gamma-L-Glutamyl-L-cysteine. ATP + L-Glutamate + L-Cysteine <=> ADP + Orthophosphate + gamma-L-Glutamyl-L-cysteine (R00894, EC 6.3.2.2). Catalysed by glutamate---cysteine ligase: M1R53_01185.

Modules complete in this genome
  Histidine degradation, histidine => N-formiminoglutamate => glutamate (M00045)
